L-histidine degradation into L-glutamate in Asticcacaulis taihuensis

Class: Amino-acid degradation. Proteins placed by automatic annotation (unreviewed entries).

Sub-pathway: N-formimidoyl-L-glutamate from L-histidine
Step 1 of 3: histidine ammonia-lyase (EC 4.3.1.3). Genes: hutH (SAMN02927928_1508, A0A1G4QTU0)
  L-histidine = trans-urocanate + NH4(+) [RHEA:21232]
Step 2 of 3: urocanate hydratase (EC 4.2.1.49). Genes: hutU (SAMN02927928_1509, A0A1G4QU02)
  4-imidazolone-5-propanoate = trans-urocanate + H2O [RHEA:13101]
Step 3 of 3: imidazolonepropionase (EC 3.5.2.7). Genes: hutI (SAMN02927928_1507, A0A1G4QTH0)
  4-imidazolone-5-propanoate + H2O = N-formimidoyl-L-glutamate [RHEA:23660]
